Organism: Zea mays P39
Source: MaizeGDB_E2P2_P39 E2P2 pathway table (computationally predicted pathway/genome database)

Reactions in order:
1. UDP-α-D-glucose + dihydrozeatin-9-N-glucoside => H+ + dihydrozeatin-9-N-glucoside-O-glucoside + UDP (EC 2.4.1)
   no enzyme is linked to this step in the database
2. UDP-α-D-glucose + cis-zeatin => cis-zeatin-O-glucoside + H+ + UDP (EC 2.4.1.215)
   enzyme: cis-zeatin O-beta-D-glucosyltransferase, encoded by Zm00040ab050030, Zm00040ab069930, Zm00040ab079220, Zm00040ab079270, Zm00040ab083130, Zm00040ab091740, Zm00040ab093060, Zm00040ab117980, Zm00040ab120520, Zm00040ab120530, Zm00040ab130250, Zm00040ab130260, Zm00040ab130270, Zm00040ab181560, Zm00040ab254330, Zm00040ab256790, Zm00040ab256800, Zm00040ab256820, Zm00040ab256860, Zm00040ab256870, Zm00040ab256900, Zm00040ab256910, Zm00040ab256930, Zm00040ab256960, Zm00040ab256970, Zm00040ab261380, Zm00040ab297600, Zm00040ab297620, Zm00040ab301350, Zm00040ab310670, Zm00040ab312890, Zm00040ab390780, Zm00040ab397220, Zm00040ab460850
3. UDP-α-D-glucose + dihydrozeatin => H+ + dihydrozeatin-O-glucoside + UDP (EC 2.4.1)
   no enzyme is linked to this step in the database
4. UDP-α-D-glucose + trans-zeatin => H+ + trans-zeatin-O-glucoside + UDP (EC 2.4.1.203)
   enzyme: trans-zeatin O-beta-D-glucosyltransferase, encoded by Zm00040ab050030, Zm00040ab120520, Zm00040ab120530, Zm00040ab130250, Zm00040ab130260, Zm00040ab130270, Zm00040ab181560, Zm00040ab254330, Zm00040ab256790, Zm00040ab256800, Zm00040ab256820, Zm00040ab256860, Zm00040ab256870, Zm00040ab256900, Zm00040ab256910, Zm00040ab256930, Zm00040ab256960, Zm00040ab256970, Zm00040ab261380, Zm00040ab297600, Zm00040ab297620, Zm00040ab301350, Zm00040ab310670, Zm00040ab397220, Zm00040ab460850

Genes (34): Zm00040ab050030, Zm00040ab069930, Zm00040ab079220, Zm00040ab079270, Zm00040ab083130, Zm00040ab091740, Zm00040ab093060, Zm00040ab117980, Zm00040ab120520, Zm00040ab120530, Zm00040ab130250, Zm00040ab130260, Zm00040ab130270, Zm00040ab181560, Zm00040ab254330, Zm00040ab256790, Zm00040ab256800, Zm00040ab256820, Zm00040ab256860, Zm00040ab256870, Zm00040ab256900, Zm00040ab256910, Zm00040ab256930, Zm00040ab256960, Zm00040ab256970, Zm00040ab261380, Zm00040ab297600, Zm00040ab297620, Zm00040ab301350, Zm00040ab310670, Zm00040ab312890, Zm00040ab390780, Zm00040ab397220, Zm00040ab460850

This is the pathway cytokinin-O-glucosides biosynthesis

Identifier: PWY-2902
Pathway class: Cytokinin Biosynthesis; Metabolic Clusters
Linked pathways: dihydrozeatin-9-N-glucoside -> cytokinins 9-N-glucoside biosynthesis; trans-zeatin -> trans-zeatin biosynthesis; cis-zeatin -> cis-zeatin biosynthesis
Evidence in the reference record: experimental
References: PMID 15342621

Summary (from the reference record of this pathway):
Glucosylation of cytokinins is a well recognized modification that is thought to play an important role in hormonal homeostasis. Several types of cytokinins conjugation exist which render cytokinins inactive: O-xylosylation, O-glucosylation, and N-glucosylation. Zeatin-O-glucoside occurs in all plants examined and is thought to be important in transport, storage, and protection against zeatin oxidases [PMID 4214594]. These suggested role are supported by the findings that O-glucosylation is reversible (these conjugates can be converted back into active cytokinins by β-glucosidases [PMID 8235622]), and the O-glucosides are resistant to cleavage of the N6-side chain by cytokinin oxidases [PMID 12721786]. To date a number of genes encoding UDP-O-glucosyltransferases have been characterized in several plants. The genetic manipulation leading to controlled expression of those enzymes should allow a more precise assessment of the function of O-glucosylated cytokinins in regulating growth and development [PMID 9874810].
